Pantothenate/CoA biosynthesis in Candidatus Planktophila lacus

Genome GCF_002287925.1 (Actinomycetota); 7 of 13 orthologous groups present.

- PanB, Ketopantoate hydroxymethyltransferase (COG0413; EC 2.1.2.11): A1s21148_RS01845 (WP_095670792.1, 272 aa)
- GadA, Aspartate 1-decarboxylase (COG0076; EC 4.1.1.11): A1s21148_RS00610 (WP_223299398.1, 450 aa)
- PanC, Pantothenate synthetase (pantoate--beta-alanine ligase, AMP-forming) (COG0414; EC 6.3.2.1): A1s21148_RS06610 (WP_095671625.1, 269 aa)
- CoaA, Pantothenate kinase (COG1072; EC 2.7.1.33): A1s21148_RS07040 (WP_095671697.1, 211 aa)
- CoaBC, Phosphopantothenoylcysteine synthetase (COG0452; EC 4.1.1.36;EC 6.3.2.5): A1s21148_RS03730 (WP_095671128.1, 398 aa)
- CoaD, Phosphopantetheine adenylyltransferase (COG0669; EC 2.7.7.3): A1s21148_RS04450 (WP_095671251.1, 159 aa)
- CoaE, Dephospho-CoA kinase (COG0237; EC 2.7.1.24): A1s21148_RS03195 (WP_095671035.1, 196 aa)
Not found in this genome: PanE (COG1893), PanD (COG0853), aPPS (COG1701), PanK (COG5146), PoK (COG1829), CAB4 (COG1019)
